A0A8I6A858
Organism: Rattus norvegicus (translated from human by orthology)
Evidence: text mining, prediction, high-throughput screens or automatic expansion of pathway diagrams; not curated as such by hand
Identifier: A0A8I6A858

Text-mined or predicted regulation:
Transcription factors without a cited paper, each regulates transcription of A0A8I6A858: Ets1, Foxa1, Gata3, Mitf, Tfap2c [PAZAR, DoRothEA confidence D]; Fos [ENCODE-proximal, PAZAR, DoRothEA confidence D]; Spi1 [ENCODE-proximal]